A KEGG organism pathway
Organism: Hymenobacter sedentarius (Prokaryotes > Bacteria > Bacteroidota > Hymenobacter)
Projected from a reference pathway through KEGG orthologs, so not all of it need apply to this organism.

[Genes]
* AUC43_01330: D-alanyl-D-alanine dipeptidase [K08641; EC 3.4.13.22]
* AUC43_03845: alanine racemase [K01798; EC 5.1.1.1, 6.3.2.10]
* AUC43_02660: UDP-N-acetylmuramoyl-tripeptide--D-alanyl-D-alanine ligase [K01929; EC 6.3.2.10]
* AUC43_16220: phospho-N-acetylmuramoyl-pentapeptide-transferase [K01000; EC 2.7.8.13]
* AUC43_16205: UDP-N-acetylglucosamine--N-acetylmuramyl-(pentapeptide) pyrophosphoryl-undecaprenol N-acetylglucosamine transferase [K02563; EC 2.4.1.227]

This pathway is Vancomycin resistance - Hymenobacter sedentarius.
KEGG pathway hyg01502
Class: Human Diseases > Drug resistance: antimicrobial

Vancomycin (VCM) is a glycopeptide antibiotic agent that inhibits the synthesis of peptidolgycan in the production of bacterial cell walls. It is active in most Gram-positive bacteria and acts by binding to the D-Ala-D-Ala C-terminus of pentapeptide, thus blocking the addition of subunits to the peptidoglycan backbone. The resistance to VCM was first described among enterococci in the late 1980s in Europe. Subsequently, vancomycin-resistant enteococci (VRE) have been observed in many countries. The genes encoding resistance are carried on plasmids that can tranfer themselves from cell to cell and on tranponsons that can jump from plamids to the chromosome. Up to now, at least six resistance operon types are characterized, namely VanA, VanB, VanC, VanD, VanE and VanG. The VanA and VanB operons are detected on plasmids or in the chromosome, whereas the rest are found in the chromosome. In addition, Streptomyces, which is non-pathogenic, non-glycopeptide-producing actinomycete, also shows high-level resistance to VCM. In Streptomyces, novel genes (vanK and vanJ) are characterized with no counterparts found in the resistance clusters of pathogenic bacteria. The expression of vancomycin resistance pathway is induced by the VanS-VanR two component system, and D-Ala-D-Lac or D-Ala-D-Ser dipsipeptides are formed in place of D-Ala-D-Ala dipeptide. Thus, VCM cannot bind to pentadepsipeptide[D-Lac] or pentadepsipeptide[D-Ser]. The D-Ala-D-Lac variation shows high levels of resistance to VCM, especially in VanA type, wheras the D-Ala-D-Ser variation shows low levels of resistance. The modified pepidoglycan can interact with cross-linking enzymes (PBPs), thus cell wall is successfully formed.
